# Lipid metabolism > lipid degradation > fatty acid degradation > alpha-oxidation > alpha dioxygenase

Organism: Durio zibethinus
Source: MapMan bin assignment (PLAZA 5.0)

Genes assigned to this bin (1):
- Duzib264G0895

Identifier: 5.7.3.4.1
Parent bin: Lipid metabolism > lipid degradation > fatty acid degradation > alpha-oxidation
